Folate transport and metabolism - Prevotella herbatica
KEGG pathway pher04981
Organism: Prevotella herbatica (Prokaryotes > Bacteria > Bacteroidota > Prevotella)
The steps and any description are KEGG's general ones. This genome's genes are matched to them by orthology.
Class: Organismal Systems > Digestive system

Genes
  prwr041_20160: 5-formyltetrahydrofolate cyclo-ligase [K01934; EC 6.3.3.2]
  prwr041_18120: dihydrofolate reductase [K00287; EC 1.5.1.3]
  glyA (prwr041_23600): serine hydroxymethyltransferase [K00600; EC 2.1.2.1]
  prwr041_26400: methionine synthase [K00548; EC 2.1.1.13]
